# Protein biosynthesis > ribosome biogenesis > large ribosomal subunit (LSU) > LSU processome > pre-60S ribosomal subunit nuclear assembly > assembly factor (NOP15)

Organism: Zea mays
Source: MapMan bin assignment (PLAZA 5.0)

Genes assigned to this bin (1):
- LOC100856944 (MKI67 FHA domain-interacting nucleolar phosphoprotein-like)

Identifier: 17.1.2.2.1.7
Parent bin: Protein biosynthesis > ribosome biogenesis > large ribosomal subunit (LSU) > LSU processome > pre-60S ribosomal subunit nuclear assembly
